Clusters of the STRING functional association network
Organism: Panicum hallii var. hallii

CCR4-NOT complex: GQ55_9G059700, GQ55_9G144300, GQ55_9G251100, GQ55_9G393700, GQ55_9G402500, GQ55_9G601600, GQ55_8G039200, GQ55_8G071800, GQ55_8G240900, GQ55_7G171900, GQ55_7G280800, GQ55_7G338300, GQ55_6G205200, GQ55_6G260100, GQ55_6G260900, GQ55_6G260800, GQ55_5G522700, GQ55_4G143400, GQ55_4G345000, GQ55_4G369700, GQ55_3G053400, GQ55_3G151800, GQ55_3G226400, GQ55_3G285100, GQ55_3G362900, GQ55_2G024700, GQ55_2G024800, GQ55_2G036800, GQ55_2G190500, GQ55_2G256500, GQ55_1G142100, GQ55_1G270400, GQ55_1G279700, GQ55_1G413700, GQ55_1G422600
CCR4-NOT complex: GQ55_9G059700, GQ55_9G144300, GQ55_9G251100, GQ55_9G393700, GQ55_9G402500, GQ55_9G601600, GQ55_8G039200, GQ55_8G071800, GQ55_7G171900, GQ55_7G280800, GQ55_6G260100, GQ55_6G260900, GQ55_6G260800, GQ55_5G522700, GQ55_4G143400, GQ55_4G345000, GQ55_4G369700, GQ55_3G053400, GQ55_3G151800, GQ55_3G226400, GQ55_3G285100, GQ55_3G362900, GQ55_2G024700, GQ55_2G024800, GQ55_2G036800, GQ55_2G190500, GQ55_1G142100, GQ55_1G270400, GQ55_1G279700, GQ55_1G413700
CCR4-NOT complex: GQ55_9G059700, GQ55_9G144300, GQ55_9G251100, GQ55_9G402500, GQ55_9G601600, GQ55_8G071800, GQ55_7G171900, GQ55_7G280800, GQ55_6G260100, GQ55_6G260900, GQ55_6G260800, GQ55_5G522700, GQ55_4G369700, GQ55_3G053400, GQ55_3G151800, GQ55_3G226400, GQ55_3G285100, GQ55_3G362900, GQ55_2G024700, GQ55_2G024800, GQ55_2G190500, GQ55_1G142100, GQ55_1G270400, GQ55_1G279700, GQ55_1G413700
CCR4-NOT complex: GQ55_9G144300, GQ55_9G251100, GQ55_9G402500, GQ55_8G071800, GQ55_7G171900, GQ55_7G280800, GQ55_6G260100, GQ55_6G260900, GQ55_6G260800, GQ55_5G522700, GQ55_3G053400, GQ55_3G226400, GQ55_3G285100, GQ55_3G362900, GQ55_2G024700, GQ55_2G024800, GQ55_2G190500, GQ55_1G270400, GQ55_1G279700, GQ55_1G413700
TP53 regulates transcription of additional cell cycle genes whose exact role in the p53 pathway remain uncertain: GQ55_9G144300, GQ55_9G402500, GQ55_8G071800, GQ55_6G260100, GQ55_6G260900, GQ55_6G260800, GQ55_5G522700, GQ55_3G053400, GQ55_3G226400, GQ55_3G362900, GQ55_2G024700, GQ55_2G024800, GQ55_2G190500, GQ55_1G279700, GQ55_1G413700
Mixed, incl. Not2/Not3/Not5, and CNOT4, RNA recognition motif: GQ55_9G144300, GQ55_9G402500, GQ55_6G260100, GQ55_5G522700, GQ55_3G053400, GQ55_3G226400, GQ55_3G362900, GQ55_2G190500, GQ55_1G279700, GQ55_1G413700
Not2/Not3/Not5, and CCR4-NOT transcription complex subunit 11: GQ55_9G144300, GQ55_9G402500, GQ55_3G053400, GQ55_2G190500, GQ55_1G413700
Mixed, incl. Cell differentiation family, Rcd1-like , and CCR4-NOT transcription complex subunit 4: GQ55_9G251100, GQ55_7G171900, GQ55_7G280800, GQ55_3G285100, GQ55_1G270400
Protein sumoylation, and TopoisomeraseII: GQ55_9G417700, GQ55_9G480000, GQ55_9G511900, GQ55_9G635800, GQ55_8G003300, GQ55_8G003400, GQ55_8G110500, GQ55_8G162100, GQ55_7G256200, GQ55_7G256300, GQ55_5G041700, GQ55_5G041100, GQ55_5G520700, GQ55_4G327400, GQ55_3G002300, GQ55_3G096300, GQ55_3G466100, GQ55_2G408200, GQ55_2G408600, GQ55_2G416700, GQ55_2G469300, GQ55_1G353000
Mixed, incl. YTH domain, and mRNA methylation: GQ55_9G054300, GQ55_9G086100, GQ55_9G167900, GQ55_9G180800, GQ55_9G198500, GQ55_9G228900, GQ55_9G608000, GQ55_9G614500, GQ55_7G119600, GQ55_7G276600, GQ55_6G069700, GQ55_6G286600, GQ55_5G049500, GQ55_5G205100, GQ55_5G382900, GQ55_4G074800, GQ55_4G210400, GQ55_3G081300, GQ55_3G121500, GQ55_3G128800, GQ55_3G439200, GQ55_2G246100, GQ55_2G332000, GQ55_2G332200, GQ55_1G040800, GQ55_1G337000, GQ55_1G447500
YTH domain, and mRNA methylation: GQ55_9G054300, GQ55_9G086100, GQ55_9G167900, GQ55_9G180800, GQ55_9G198500, GQ55_9G228900, GQ55_9G608000, GQ55_9G614500, GQ55_7G119600, GQ55_7G276600, GQ55_6G069700, GQ55_6G286600, GQ55_5G205100, GQ55_5G382900, GQ55_4G074800, GQ55_4G210400, GQ55_3G081300, GQ55_3G121500, GQ55_3G439200, GQ55_2G246100, GQ55_1G337000, GQ55_1G447500
YTH domain, and mRNA methylation: GQ55_9G054300, GQ55_9G180800, GQ55_9G198500, GQ55_9G228900, GQ55_9G608000, GQ55_9G614500, GQ55_7G119600, GQ55_6G286600, GQ55_5G205100, GQ55_5G382900, GQ55_4G074800, GQ55_4G210400, GQ55_3G081300, GQ55_3G121500, GQ55_3G439200, GQ55_1G337000
mRNA methylation, and YTH domain: GQ55_9G180800, GQ55_9G198500, GQ55_9G228900, GQ55_9G608000, GQ55_9G614500, GQ55_6G286600, GQ55_5G382900, GQ55_4G210400, GQ55_3G081300, GQ55_1G337000
mRNA methylation: GQ55_9G180800, GQ55_9G198500, GQ55_9G228900, GQ55_4G210400, GQ55_1G337000
Protein sumoylation, and TopoisomeraseII: GQ55_9G417700, GQ55_9G511900, GQ55_9G635800, GQ55_8G003300, GQ55_8G003400, GQ55_8G162100, GQ55_7G256200, GQ55_7G256300, GQ55_5G041700, GQ55_5G520700, GQ55_4G327400, GQ55_3G002300, GQ55_3G096300, GQ55_2G408200, GQ55_2G408600, GQ55_2G416700, GQ55_1G353000
YTH domain, and Exosome (RNase complex): GQ55_7G119600, GQ55_5G205100, GQ55_4G074800, GQ55_3G121500, GQ55_3G439200
Mei2-like, C-terminal RNA recognition motif: GQ55_5G049500, GQ55_3G128800, GQ55_2G332000, GQ55_2G332200, GQ55_1G040800
Protein sumoylation, and RAN GTPase-activating protein 1/2: GQ55_9G417700, GQ55_9G511900, GQ55_9G635800, GQ55_8G162100, GQ55_7G256200, GQ55_7G256300, GQ55_5G041700, GQ55_5G520700, GQ55_4G327400, GQ55_2G408200, GQ55_2G408600, GQ55_2G416700
LOG2-like, modified RING finger, C3HC5-type, and AKT phosphorylates targets in the cytosol: GQ55_9G230200, GQ55_9G525800, GQ55_9G538700, GQ55_4G183800, GQ55_3G279900
Mixed, incl. 2OG-Fe(II) oxygenase superfamily, and Rdx family: GQ55_9G033700, GQ55_9G060200, GQ55_9G100400, GQ55_9G100500, GQ55_9G215700, GQ55_9G240800, GQ55_9G441900, GQ55_9G453400, GQ55_8G173500, GQ55_8G171500, GQ55_7G020600, GQ55_7G272100, GQ55_6G082100, GQ55_5G060000, GQ55_5G104900, GQ55_5G275700, GQ55_4G248600, GQ55_3G236500, GQ55_1G390300
Mixed, incl. Rdx family, and Peroxiredoxin-like 2A/B/C: GQ55_9G100400, GQ55_9G100500, GQ55_9G215700, GQ55_9G453400, GQ55_7G020600, GQ55_6G082100, GQ55_5G060000, GQ55_5G104900, GQ55_4G248600, GQ55_3G236500
Rdx family, and Peroxiredoxin-like 2A/B/C: GQ55_9G100500, GQ55_9G215700, GQ55_5G060000, GQ55_5G104900, GQ55_3G236500
Protein sumoylation: GQ55_9G417700, GQ55_9G635800, GQ55_8G162100, GQ55_5G041700, GQ55_2G408600, GQ55_2G416700
2OG-Fe(II) oxygenase superfamily, and Positive regulation of organ growth: GQ55_9G033700, GQ55_9G240800, GQ55_9G441900, GQ55_8G173500, GQ55_8G171500, GQ55_7G272100, GQ55_1G390300
Cyclic-nucleotide phosphodiesterase activity, and Response to nitrate: GQ55_7G172400, GQ55_4G051700, GQ55_2G121400, GQ55_1G277600, GQ55_1G355500
Mixed, incl. Thioredoxin-like, and Phosphate bond hydrolysis by NUDT proteins: GQ55_9G066800, GQ55_9G447700, GQ55_9G447800, GQ55_9G472600, GQ55_7G234500, GQ55_7G273100, GQ55_7G276500, GQ55_7G339400, GQ55_5G128800, GQ55_4G013900, GQ55_4G060400, GQ55_4G060600, GQ55_4G076400, GQ55_4G080900, GQ55_4G283100, GQ55_3G091500, GQ55_2G463600, GQ55_1G068800, GQ55_1G092300, GQ55_1G324600, GQ55_1G419200
Mixed, incl. Thioredoxin-like, and Actin filament severing: GQ55_9G447700, GQ55_9G447800, GQ55_9G472600, GQ55_7G273100, GQ55_7G276500, GQ55_5G128800, GQ55_4G013900, GQ55_4G060400, GQ55_4G060600, GQ55_4G080900, GQ55_4G283100, GQ55_2G463600, GQ55_1G068800, GQ55_1G092300
Thioredoxin-like, and Glutaredoxin, eukaryotic/virial: GQ55_9G447700, GQ55_5G128800, GQ55_4G013900, GQ55_4G060400, GQ55_2G463600
Actin filament severing, and Sec7/BIG1-like, C-terminal domain: GQ55_7G273100, GQ55_7G276500, GQ55_4G060600, GQ55_4G080900, GQ55_1G068800, GQ55_1G092300
Phosphate bond hydrolysis by NUDT proteins, and Response to ammonium ion: GQ55_7G234500, GQ55_7G339400, GQ55_3G091500, GQ55_1G324600, GQ55_1G419200
Transferase family: GQ55_9G366100, GQ55_9G586800, GQ55_8G022900, GQ55_8G180100, GQ55_7G300800, GQ55_7G301200, GQ55_5G243800, GQ55_4G097000, GQ55_4G340700, GQ55_2G194900, GQ55_2G195600, GQ55_2G290500, GQ55_1G288100
Basic leucine zipper 8/43, and Transferase family: GQ55_8G180100, GQ55_5G243800, GQ55_4G097000, GQ55_2G195600, GQ55_2G290500
Transferase family: GQ55_9G366100, GQ55_9G586800, GQ55_8G022900, GQ55_7G300800, GQ55_7G301200, GQ55_4G340700
Mixed, incl. Caspase domain, and tRNA splicing, via endonucleolytic cleavage and ligation: GQ55_9G087800, GQ55_9G133100, GQ55_9G163200, GQ55_9G206400, GQ55_9G285200, GQ55_9G395700, GQ55_9G455100, GQ55_9G455200, GQ55_9G455500, GQ55_9G455400, GQ55_9G455300, GQ55_9G650800, GQ55_7G140400, GQ55_7G160700, GQ55_7G168100, GQ55_7G267600, GQ55_7G324300, GQ55_6G024100, GQ55_6G172700, GQ55_6G289700, GQ55_5G065700, GQ55_5G126400, GQ55_5G156200, GQ55_5G239900, GQ55_5G240600, GQ55_5G239800, GQ55_5G240300, GQ55_5G299100, GQ55_5G539800, GQ55_4G006500, GQ55_4G120600, GQ55_4G268300, GQ55_4G282900, GQ55_4G348500, GQ55_3G210900, GQ55_3G218400, GQ55_3G218500, GQ55_3G218600, GQ55_3G266100, GQ55_2G298200, GQ55_2G303900, GQ55_1G112700, GQ55_1G417300, GQ55_1G451800
Mixed, incl. Caspase domain, and tRNA 3-trailer cleavage, endonucleolytic: GQ55_9G087800, GQ55_9G163200, GQ55_9G206400, GQ55_9G285200, GQ55_9G395700, GQ55_9G455100, GQ55_9G455200, GQ55_9G455500, GQ55_9G455400, GQ55_9G455300, GQ55_9G650800, GQ55_7G140400, GQ55_7G160700, GQ55_7G168100, GQ55_7G267600, GQ55_6G172700, GQ55_6G289700, GQ55_5G065700, GQ55_5G126400, GQ55_5G156200, GQ55_5G299100, GQ55_5G539800, GQ55_3G210900, GQ55_3G218400, GQ55_3G218500, GQ55_3G218600, GQ55_3G266100, GQ55_2G298200, GQ55_1G112700, GQ55_1G417300, GQ55_1G451800
Mixed, incl. tRNA 3-trailer cleavage, endonucleolytic, and Uncharacterized ACR, COG1678: GQ55_9G087800, GQ55_9G163200, GQ55_9G206400, GQ55_9G285200, GQ55_9G395700, GQ55_9G650800, GQ55_7G140400, GQ55_7G160700, GQ55_7G168100, GQ55_7G267600, GQ55_6G172700, GQ55_5G065700, GQ55_5G156200, GQ55_5G299100, GQ55_5G539800, GQ55_3G266100, GQ55_2G298200, GQ55_1G112700, GQ55_1G417300, GQ55_1G451800
Mixed, incl. tRNA 3-trailer cleavage, endonucleolytic, and Suv3, C-terminal domain 1: GQ55_9G087800, GQ55_9G395700, GQ55_9G650800, GQ55_7G140400, GQ55_7G160700, GQ55_7G168100, GQ55_5G065700, GQ55_5G539800, GQ55_3G266100, GQ55_2G298200, GQ55_1G112700
tRNA 3-trailer cleavage, endonucleolytic, and DNA catabolic process, endonucleolytic: GQ55_9G395700, GQ55_9G650800, GQ55_5G539800, GQ55_2G298200, GQ55_1G112700
Protein of unknown function DUF760, and Protein EXECUTER 1/2: GQ55_9G206400, GQ55_9G285200, GQ55_7G267600, GQ55_5G299100, GQ55_1G451800
Caspase domain: GQ55_9G455100, GQ55_9G455200, GQ55_9G455500, GQ55_9G455400, GQ55_9G455300, GQ55_6G289700, GQ55_5G126400, GQ55_3G210900, GQ55_3G218400, GQ55_3G218500, GQ55_3G218600
